D-Amino acid metabolism - Pelolinea submarina
KEGG pathway psub00470
Organism: Pelolinea submarina (Prokaryotes > Bacteria > Chloroflexota > Pelolinea)
Derived from the reference map by orthology, which does not show that the pathway is active here.
Class: Metabolism > Metabolism of other amino acids

## Reactions
- L-Arginine <=> D-Arginine (R00567, EC 5.1.1.10). Catalysed by amino-acid racemase: Pelsub_P0475.
- L-Alanine <=> D-Alanine (R00401, EC 5.1.1.1). Catalysed by alanine racemase: Pelsub_P1459.
- D-Alanine => D-Alanyl-D-alanine. ATP + 2 D-Alanine <=> ADP + Orthophosphate + D-Alanyl-D-alanine (R01150, EC 6.3.2.4). Catalysed by D-alanine-D-alanine ligase: Pelsub_P0177, Pelsub_P0667, Pelsub_P1331, Pelsub_P1641.
- L-Glutamine <=> D-Glutamine (R00579, EC 5.1.1.10). Catalysed by amino-acid racemase: Pelsub_P0475.
- D-Glutamate => UDP-N-acetylmuramoyl-L-alanyl-D-glutamate. ATP + UDP-N-acetylmuramoyl-L-alanine + D-Glutamate <=> ADP + Orthophosphate + UDP-N-acetylmuramoyl-L-alanyl-D-glutamate (R02783, EC 6.3.2.9). Catalysed by UDP-N-acetylmuramoylalanine--D-glutamate ligase: Pelsub_P1337.
- L-Glutamate <=> D-Glutamate (R00260, EC 5.1.1.3). Catalysed by glutamate racemase: Pelsub_P0038.
- L-Serine <=> D-Serine (R00589, EC 5.1.1.10). Catalysed by amino-acid racemase: Pelsub_P0475.
- L-Ornithine <=> D-Ornithine (R00672, EC 5.1.1.10). Catalysed by amino-acid racemase: Pelsub_P0475.
- L-Cysteine <=> D-Cysteine (R00903, EC 5.1.1.10). Catalysed by amino-acid racemase: Pelsub_P0475.
- L-Lysine <=> D-Lysine (R00460, EC 5.1.1.10). Catalysed by amino-acid racemase: Pelsub_P0475.
